# RNA biosynthesis > transcriptional regulation > Homeobox  transcription factor superfamily > transcription factor (LD)

Organism: Panicum hallii
Source: MapMan bin assignment (PLAZA 5.0)

Genes assigned to this bin (1):
- Pahal.5G028800

Identifier: 15.5.3.9
Parent bin: RNA biosynthesis > transcriptional regulation > Homeobox  transcription factor superfamily
